Chlorophyll biosynthesis in Gossypium australe

Class: Porphyrin-containing compound metabolism. Proteins placed by automatic annotation (unreviewed entries).

Member: protochlorophyllide reductase (EC 1.3.1.33). Genes: por (EPI10_009100, A0A5B6U4F7), por (EPI10_007996, A0A5B6V3S9), por (EPI10_030611, A0A5B6WZ56)
  chlorophyllide a + NADP(+) = protochlorophyllide a + NADPH + H(+) [RHEA:11132]
Member: magnesium chelatase (EC 6.6.1.1). Genes: chlD (EPI10_017264, A0A5B6VRN2)
  protoporphyrin IX + Mg(2+) + ATP + H2O = Mg-protoporphyrin IX + ADP + phosphate + 3 H(+) [RHEA:13961]
Member: glutamate-1-semialdehyde 2,1-aminomutase (EC 5.4.3.8). Genes: hemL (EPI10_012850, A0A5B6UJQ0), hemL (EPI10_003574, A0A5B6UT40)
  (S)-4-amino-5-oxopentanoate = 5-aminolevulinate [RHEA:14265]
Member: isopentenyl-diphosphate Delta-isomerase (EC 5.3.3.2). Genes: EPI10_014385 (A0A5B6VHQ0)
  isopentenyl diphosphate = dimethylallyl diphosphate [RHEA:23284]
Member: magnesium-protoporphyrin IX monomethyl ester (oxidative) cyclase (EC 1.14.13.81). Genes: acsF3 (EPI10_000449, A0A5B6V7Z5)
  Mg-protoporphyrin IX 13-monomethyl ester + 3 NADPH + 3 O2 + 2 H(+) = 3,8-divinyl protochlorophyllide a + 3 NADP(+) + 5 H2O [RHEA:33235]
